MapMan bin: Protein modification > cysteine disulfide formation > endoplasmic reticulum > protein disulfide isomerase (PDI-B)
Species: Arabidopsis thaliana
Database: MapMan bin assignment (MapMan store resource 532)
Identifier: 18.12.1.3
Parent bin: Protein modification > cysteine disulfide formation > endoplasmic reticulum

Genes assigned to this bin (1):
- PDIL5-2 (PDI-like 5-2)
